Organism: Spirodela polyrhiza
Source: MapMan bin assignment (MapMan store resource 545)

Genes assigned to this bin (1):
- yp_006280949.1

MapMan bin: Protein biosynthesis > organelle machinery > mitochondrial ribosome biogenesis > small ribosomal subunit proteome > component uS2m
Identifier: 17.6.1.3.1
Parent bin: Protein biosynthesis > organelle machinery > mitochondrial ribosome biogenesis > small ribosomal subunit proteome
